Aminoacyl-tRNA synthetases in Clostridium botulinum A ATCC 3502

Genome GCF_000063585.1 (Clostridia); 22 of 26 orthologous groups present.

- AlaS, Alanyl-tRNA synthetase (COG0013; EC 6.1.1.7): CBO_RS12560 (WP_011986885.1, 879 aa)
- AsnS, Aspartyl/asparaginyl-tRNA synthetase (COG0017; EC 6.1.1.22): CBO_RS03140 (WP_011948326.1, 463 aa), CBO_RS05220 (WP_011948698.1, 429 aa)
- ArgS, Arginyl-tRNA synthetase (COG0018; EC 6.1.1.19): CBO_RS05475 (WP_011948742.1, 563 aa)
- AspS, Aspartyl-tRNA synthetase (COG0173; EC 6.1.1.12): CBO_RS14980 (WP_012048075.1, 593 aa)
- CysS, Cysteinyl-tRNA synthetase (COG0215; EC 6.1.1.16): CBO_RS17345 (WP_012048360.1, 465 aa)
- GatA, Asp-tRNAAsn/Glu-tRNAGln amidotransferase A subunit or related amidase (COG0154; EC 6.3.5.7): CBO_RS16160 (WP_012048224.1, 485 aa)
- GatB, Asp-tRNAAsn/Glu-tRNAGln amidotransferase B subunit (COG0064): CBO_RS16155 (WP_012048223.1, 476 aa)
- GatC, Asp-tRNAAsn/Glu-tRNAGln amidotransferase C subunit (COG0721): CBO_RS16165 (WP_012048225.1, 95 aa)
- GRS1, Glycyl-tRNA synthetase (COG0423; EC 6.1.1.14): CBO_RS17475 (WP_012048370.1, 463 aa)
- HisS, Histidyl-tRNA synthetase (COG0124; EC 6.1.1.21): CBO_RS14985 (WP_012048076.1, 415 aa)
- IleS, Isoleucyl-tRNA synthetase (COG0060; EC 6.1.1.5): CBO_RS00665 (WP_011986028.1, 1038 aa)
- LeuS, Leucyl-tRNA synthetase (COG0495; EC 6.1.1.4): CBO_RS01105 (WP_011948005.1, 813 aa)
- LysU, Lysyl-tRNA synthetase (class II) (COG1190; EC 6.1.1.6): CBO_RS17480 (WP_012048371.1, 504 aa)
- MetG, Methionyl-tRNA synthetase (COG0143; EC 6.1.1.10): CBO_RS00555 (WP_011947939.1, 645 aa)
- PheS, Phenylalanyl-tRNA synthetase alpha subunit (COG0016; EC 6.1.1.20): CBO_RS15360 (WP_003403382.1, 339 aa)
- PheT, Phenylalanyl-tRNA synthetase beta subunit (COG0072; EC 6.1.1.20): CBO_RS15355 (WP_003357703.1, 793 aa)
- ProS, Prolyl-tRNA synthetase (COG0442; EC 6.1.1.15): CBO_RS16540 (WP_004450718.1, 478 aa), CBO_RS17355 (WP_012048362.1, 545 aa)
- SerS, Seryl-tRNA synthetase (COG0172; EC 6.1.1.11): CBO_RS00100 (WP_011947906.1, 426 aa), CBO_RS02740 (WP_011948259.1, 425 aa), CBO_RS12695 (WP_003385573.1, 397 aa)
- TrpS, Tryptophanyl-tRNA synthetase (COG0180; EC 6.1.1.2): CBO_RS16480 (WP_012048270.1, 332 aa)
- TyrS, Tyrosyl-tRNA synthetase (COG0162; EC 6.1.1.1): CBO_RS06070 (WP_011948843.1, 400 aa), CBO_RS16440 (WP_012048264.1, 407 aa)
- ThrS, Threonyl-tRNA synthetase (COG0441; EC 6.1.1.3): CBO_RS15395 (WP_012048136.1, 635 aa)
- ValS, Valyl-tRNA synthetase (COG0525; EC 6.1.1.9): CBO_RS15545 (WP_012048157.1, 881 aa)
Not found in this genome: GlyS (COG0751), GlyQ (COG0752), LysS (COG1384), SepRS (COG2024)
